Organism: Azoarcus olearius. Proteins placed by automatic annotation (unreviewed entries).

Member: glutamate racemase (EC 5.1.1.3). Genes: murI (azo2755, A1K966)
  L-glutamate = D-glutamate [RHEA:12813]
Member: UDP-N-acetylmuramoyl-L-alanine--D-glutamate ligase (EC 6.3.2.9). Genes: murD (azo0882, A1K3U4)
  UDP-N-acetyl-alpha-D-muramoyl-L-alanine + D-glutamate + ATP = UDP-N-acetyl-alpha-D-muramoyl-L-alanyl-D-glutamate + ADP + phosphate + H(+) [RHEA:16429]
Member: UDP-N-acetylglucosamine 1-carboxyvinyltransferase (EC 2.5.1.7). Genes: murA (azo0815, A1K3M7)
  phosphoenolpyruvate + UDP-N-acetyl-alpha-D-glucosamine = UDP-N-acetyl-3-O-(1-carboxyvinyl)-alpha-D-glucosamine + phosphate [RHEA:18681]
Member: UDP-N-acetylmuramoyl-L-alanyl-D-glutamate--2,6-diaminopimelate ligase (EC 6.3.2.13). Genes: murE (azo0879, A1K3U1)
  UDP-N-acetyl-alpha-D-muramoyl-L-alanyl-D-glutamate + meso-2,6-diaminopimelate + ATP = UDP-N-acetyl-alpha-D-muramoyl-L-alanyl-gamma-D-glutamyl-meso-2,6-diaminopimelate + ADP + phosphate + H(+) [RHEA:23676]
Member: peptidoglycan glycosyltransferase (EC 2.4.99.28). Genes: rodA (azo0178, A1K1U1), FtsW (azo0883, A1K3U5), mrcA (azo3651, A1KBR1)
  [GlcNAc-(1->4)-Mur2Ac(oyl-L-Ala-gamma-D-Glu-L-Lys-D-Ala-D-Ala)](n)-di-trans,octa-cis-undecaprenyl diphosphate + beta-D-GlcNAc-(1->4)-Mur2Ac(oyl-L-Ala-gamma-D-Glu-L-Lys-D-Ala-D-Ala)-di-trans,octa-cis-undecaprenyl diphosphate = [GlcNAc-(1->4)-Mur2Ac(oyl-L-Ala-gamma-D-Glu-L-Lys-D-Ala-D-Ala)](n+1)-di-trans,octa-cis-undecaprenyl diphosphate + di-trans,octa-cis-undecaprenyl diphosphate + H(+) [RHEA:23708]
Member: UDP-N-acetylmuramoyl-tripeptide--D-alanyl-D-alanine ligase (EC 6.3.2.10). Genes: murF (azo0880, A1K3U2)
  D-alanyl-D-alanine + UDP-N-acetyl-alpha-D-muramoyl-L-alanyl-gamma-D-glutamyl-meso-2,6-diaminopimelate + ATP = UDP-N-acetyl-alpha-D-muramoyl-L-alanyl-gamma-D-glutamyl-meso-2,6-diaminopimeloyl-D-alanyl-D-alanine + ADP + phosphate + H(+) [RHEA:28374]
Other members. Genes: pbpA (azo0177, A1K1U0), dacC (azo0180, A1K1U3), FtsI (azo0878, A1K3U0), azo1058 (A1K4C0), azo1589 (A1K5V1), mviN (azo2191, A1K7K3), ycbB (azo3000, A1K9W1)

Pathway: peptidoglycan biosynthesis (cell wall biogenesis) in Azoarcus olearius.
